L-asparagine biosynthesis in Callaeas wilsoni

Class: Amino-acid biosynthesis. Proteins placed by automatic annotation (unreviewed entries).

Sub-pathway: L-asparagine from L-aspartate (L-Gln route)
Step 1 of 1: asparagine synthase (glutamine-hydrolyzing) (EC 6.3.5.4). Genes: Asns (CALWIL_R11643, A0A7L4KZ76)
  L-aspartate + L-glutamine + ATP + H2O = L-asparagine + L-glutamate + AMP + diphosphate + H(+) [RHEA:12228]
